A KEGG organism pathway
Organism: Arachis ipaensis (Eukaryotes > Plants > Eudicots > Pea family)
The steps and any description are KEGG's general ones. This genome's genes are matched to them by orthology.

Interactions and regulation (reference wiring, genes placed by orthology):
- 107634377 [RAB5B] group (107634377 [RAB5B], 107613767 [RAB5B], 107609384 [RAB5C], 107613053 [RAB5C], 107623377 [RAB5C], 107631406 [RAB5C]) binds VPS34.
- RABG3D group (RABG3D, 107628898 [RAB7A], 107620777 [RAB7A], 107617611 [RAB7A], 107611097 [RAB7A], 107644988 [RAB7A], 107609285 [RAB7A], 107634660 [RAB7A], 107612081 [RAB7A]) binds the complex of TUA2 group (TUA2, 107632203 [TUBA], 107642666 [TUBA], 107642668 [TUBA], 107604974 [TUBA], 107606260 [TUBA], 107624283 [TUBA]) + TUB8 group (TUB8, TUB1, 107617792 [TUBB], 107622738 [TUBB], 107630797 [TUBB], 107614069 [TUBB], 107609895 [TUBB], 107631540 [TUBB], 107638866 [TUBB]).
- TUA2 group binds TUB8 group.

Genes:
- SYP81 (107644316): syntaxin-81 [K08492]
- 107616978: 25.3 kDa vesicle transport protein isoform X1 [K08517]
- SEC22 (107623453): 25.3 kDa vesicle transport protein [K08517]
- 107634377: ras-related protein Rab5-like isoform X1 [K07888]
- 107613767: ras-related protein RHN1-like isoform X1 [K07888]
- 107609384: ras-related protein RHN1 isoform X2 [K07889]
- 107613053: ras-related protein RHN1 isoform X1 [K07889]
- 107623377: ras-related protein RABF2a isoform X1 [K07889]
- 107631406: ras-related protein RHN1 [K07889]
- VPS34 (107643351): phosphatidylinositol 3-kinase, root isoform [K00914; EC 2.7.1.137]
- VHA-A (107638381): V-type proton ATPase catalytic subunit A [K02145; EC 7.1.2.2]
- 107617059: V-type proton ATPase subunit B2 [K02147]
- 107635208: V-type proton ATPase subunit B2 [K02147]
- DET3 (107604848): V-type proton ATPase subunit C [K02148]
- 107618825: V-type proton ATPase subunit D [K02149]
- 107618513: V-type proton ATPase subunit D [K02149]
- 107629133: V-type proton ATPase subunit D [K02149]
- 107632281: V-type proton ATPase subunit E2-like [K02150]
- 107630732: V-type proton ATPase subunit E [K02150]
- 107618688: V-type proton ATPase subunit E [K02150]
- 107645226: V-type proton ATPase subunit F [K02151]
- 107632118: V-type proton ATPase subunit F [K02151]
- 107637241: V-type proton ATPase subunit G-like [K02152]
- 107626496: V-type proton ATPase subunit G [K02152]
- 107648630: V-type proton ATPase subunit G [K02152]
- 107607990: V-type proton ATPase subunit e1 [K02153]
- VHA-A2 (107628853): V-type proton ATPase subunit a3 [K02154]
- 107610036: V-type proton ATPase subunit a3-like [K02154]
- 107629167: V-type proton ATPase subunit a1-like [K02154]
- 107613113: V-type proton ATPase subunit a1 [K02154]
- 107635311: V-type proton ATPase subunit d2 [K02146]
- 107642827: V-type proton ATPase subunit H [K02144]
- 107626023: V-type proton ATPase subunit H [K02144]
- 107642941: V-type proton ATPase 16 kDa proteolipid subunit isoform X1 [K02155]
- 107609515: V-type proton ATPase 16 kDa proteolipid subunit isoform X1 [K02155]
- AVA-P1 (107628832): V-type proton ATPase 16 kDa proteolipid subunit [K02155]
- 107625426: V-type proton ATPase subunit c''2 [K03661]
- 107638285: V-type proton ATPase subunit c''2 [K03661]
- 107628898: ras-related protein Rab7 [K07897; EC 3.6.5.2]
- 107620777: ras-related protein Rab7-like [K07897; EC 3.6.5.2]
- 107617611: ras-related protein Rab7 isoform X1 [K07897; EC 3.6.5.2]
- 107611097: ras-related protein Rab7-like [K07897; EC 3.6.5.2]
- 107644988: ras-related protein Rab7 [K07897; EC 3.6.5.2]
- 107609285: ras-related protein Rab7 [K07897; EC 3.6.5.2]
- RABG3D (107617258): ras-related protein Rab7 [K07897; EC 3.6.5.2]
- 107634660: ras-related protein Rab7 isoform X1 [K07897; EC 3.6.5.2]
- 107612081: ras-related protein Rab7-like [K07897; EC 3.6.5.2]
- 107632203: tubulin alpha-3 chain [K07374]
- 107642666: tubulin alpha-2 chain [K07374]
- 107642668: tubulin alpha-2 chain [K07374]
- 107604974: tubulin alpha-3 chain [K07374]
- 107606260: tubulin alpha-4 chain [K07374]
- TUA2 (107617670): tubulin alpha chain [K07374]
- 107624283: tubulin alpha-3 chain-like [K07374]
- TUB8 (107644846): tubulin beta-1 chain [K07375]
- 107617792: tubulin beta-1 chain [K07375]
- 107622738: tubulin beta-5 chain [K07375]
- 107630797: tubulin beta-1 chain [K07375]
- 107614069: tubulin beta-4 chain-like [K07375]
- 107609895: tubulin beta chain [K07375]
- TUB1 (107645317): tubulin beta chain [K07375]
- 107631540: tubulin beta chain [K07375]
- 107638866: tubulin beta chain [K07375]
- FAB1A (107638426): 1-phosphatidylinositol-3-phosphate 5-kinase FAB1B [K00921; EC 2.7.1.150]
- 107624763: 1-phosphatidylinositol-3-phosphate 5-kinase FAB1B [K00921; EC 2.7.1.150]
- FAB1D (107617679): putative 1-phosphatidylinositol-3-phosphate 5-kinase FAB1D isoform X1 [K00921; EC 2.7.1.150]
- FAB1C (107639291): putative 1-phosphatidylinositol-3-phosphate 5-kinase FAB1C [K00921; EC 2.7.1.150]
- 107634042: protein transport protein Sec61 subunit alpha-like [K10956]
- SCY1 (107630083): preprotein translocase subunit SECY, chloroplastic [K10956]
- 107612941: protein transport protein Sec61 subunit alpha [K10956]
- 107625885: protein transport protein Sec61 subunit beta [K09481]
- 107614226: protein transport protein Sec61 subunit beta [K09481]
- 107625816: protein transport protein Sec61 subunit gamma [K07342]
- 107634340: protein transport protein Sec61 subunit gamma-like [K07342]
- 107608030: protein transport protein Sec61 subunit gamma [K07342]
- 107619086: protein transport protein Sec61 subunit gamma [K07342]
- 107612327: protein transport protein Sec61 subunit gamma-like [K07342]
- 107648300: protein transport protein Sec61 subunit gamma-like [K07342]
- 107610059: protein transport protein Sec61 subunit gamma-like [K07342]
- 107628970: calreticulin-3 [K08057]
- CRT1A (107617877): calreticulin [K08057]
- 107635173: calreticulin-3 [K08057]
- 107630882: calnexin homolog [K08054]
- 107630887: calnexin homolog [K08054]
- 107631182: rac-like GTP-binding protein RAC13 [K04392]
- 107632261: rac-like GTP-binding protein RAC1 [K04392]
- 107642563: rac-like GTP-binding protein RHO1 [K04392]
- ROP9 (107644398): rac-like GTP-binding protein ARAC7 [K04392]
- 107621552: rac-like GTP-binding protein RAC13 isoform X1 [K04392]
- 107610509: LOW QUALITY PROTEIN: rac-like GTP-binding protein RAC2 [K04392]
- 107638170: rac-like GTP-binding protein RHO1 [K04392]
- 107632453: rac-like GTP-binding protein ARAC8 [K04392]
- 110271808: rac-like GTP-binding protein RHO1 [K04392]

The pathway described above: Phagosome - Arachis ipaensis
KEGG pathway aip04145
Class: Cellular Processes > Transport and catabolism

Phagocytosis is the process of taking in relatively large particles by a cell, and is a central mechanism in the tissue remodeling, inflammation, and defense against infectious agents. A phagosome is formed when the specific receptors on the phagocyte surface recognize ligands on the particle surface. After formation, nascent phagosomes progressively acquire digestive characteristics. This maturation of phagosomes involves regulated interaction with the other membrane organelles, including recycling endosomes, late endosomes and lysosomes. The fusion of phagosomes and lysosomes releases toxic products that kill most bacteria and degrade them into fragments. However, some bacteria have strategies to escape the bactericidal mechanisms associated with phagocytosis and survive within host phagocytes.
